# Cytoskeleton organisation > microtubular network > Kinesin microtubule-based motor protein activities > motor protein (Kinesin-6)

Organism: Musa acuminata
Source: MapMan bin assignment (PLAZA 5.0)

Genes assigned to this bin (1):
- Ma04_g36030

Identifier: 20.1.3.5
Parent bin: Cytoskeleton organisation > microtubular network > Kinesin microtubule-based motor protein activities
